L-proline degradation into L-glutamate in Limnohabitans parvus II-B4

Class: Amino-acid degradation. Proteins placed by automatic annotation (unreviewed entries).

Sub-pathway: L-glutamate from L-proline
Step 2 of 2: L-glutamate gamma-semialdehyde dehydrogenase (EC 1.2.1.88); proline dehydrogenase (EC 1.5.5.2). Genes: putA (B9Z37_07390, A0A315E8T5)
  L-glutamate 5-semialdehyde + NAD(+) + H2O = L-glutamate + NADH + 2 H(+) [RHEA:30235]
  L-proline + a quinone = (S)-1-pyrroline-5-carboxylate + a quinol + H(+) [RHEA:23784]
